Organism: Hirundo rustica rustica. Proteins placed by automatic annotation (unreviewed entries).

Sub-pathway: pyruvate from L-alanine
Step 1 of 1: alanine transaminase (EC 2.6.1.2). Genes: DUI87_14066 (A0A3M0K950)
  L-alanine + 2-oxoglutarate = pyruvate + L-glutamate [RHEA:19453]

Pathway: L-alanine degradation via transaminase pathway (amino-acid degradation) in Hirundo rustica rustica.
